Pathway: Naphthalene degradation - Rhizobiales bacterium NRL2
KEGG pathway rbm00626
Organism: Rhizobiales bacterium NRL2 (Prokaryotes > Bacteria > Alphaproteobacteria > unclassified Rhizobiales)
Derived from the reference map by orthology, which does not show that the pathway is active here.
Class: Metabolism > Xenobiotics biodegradation and metabolism

## Reactions
- Naphthalene => cis-1,2-Dihydronaphthalene-1,2-diol. Naphthalene + Oxygen + NADH + H+ <=> cis-1,2-Dihydronaphthalene-1,2-diol + NAD+ (R02968, EC 1.14.12.12). Catalysed by naphthalene 1,2-dioxygenase ferredoxin reductase component: TEF_01260.
- Salicylate => 2,5-Dihydroxybenzoate. Salicylate + NADH + Oxygen + H+ <=> 2,5-Dihydroxybenzoate + NAD+ + H2O (R07709, EC 1.14.13.172). Catalysed by naphthalene 1,2-dioxygenase ferredoxin reductase component: TEF_01260.
- Salicylate => 2,5-Dihydroxybenzoate. Salicylate + NADPH + Oxygen + H+ <=> 2,5-Dihydroxybenzoate + NADP+ + H2O (R07710, EC 1.14.13.172). Catalysed by naphthalene 1,2-dioxygenase ferredoxin reductase component: TEF_01260.
- 1-Methylnaphthalene => cis-1,2-Dihydroxy-1,2-dihydro-8-methylnaphthalene. 1-Methylnaphthalene + Oxygen + NADH + H+ <=> cis-1,2-Dihydroxy-1,2-dihydro-8-methylnaphthalene + NAD+ (R06909, EC 1.14.12.12). Catalysed by naphthalene 1,2-dioxygenase ferredoxin reductase component: TEF_01260.
- 1-Hydroxymethylnaphthalene => 1-Naphthaldehyde. 1-Hydroxymethylnaphthalene + NAD+ <=> 1-Naphthaldehyde + NADH + H+ (R06917, EC 1.1.1.1). Catalysed by S-(hydroxymethyl)glutathione dehydrogenase / alcohol dehydrogenase: TEF_06635, TEF_01790; alcohol dehydrogenase, propanol-preferring: TEF_00540, TEF_08170, TEF_15150.
- (2-Naphthyl)methanol => 2-Naphthaldehyde. (2-Naphthyl)methanol + NAD+ <=> 2-Naphthaldehyde + NADH + H+ (R06927, EC 1.1.1.1). Catalysed by S-(hydroxymethyl)glutathione dehydrogenase / alcohol dehydrogenase: TEF_06635, TEF_01790; alcohol dehydrogenase, propanol-preferring: TEF_00540, TEF_08170, TEF_15150.
- (2-Naphthyl)methanol => cis-1,2-Dihydroxy-1,2-dihydro-7-hydroxymethylnaphthalene. (2-Naphthyl)methanol + Oxygen + NADH + H+ <=> cis-1,2-Dihydroxy-1,2-dihydro-7-hydroxymethylnaphthalene + NAD+ (R06930, EC 1.14.12.12). Catalysed by naphthalene 1,2-dioxygenase ferredoxin reductase component: TEF_01260.
- 2-Methylnaphthalene => cis-1,2-Dihydroxy-1,2-dihydro-7-methylnaphthalene. 2-Methylnaphthalene + Oxygen + NADH + H+ <=> cis-1,2-Dihydroxy-1,2-dihydro-7-methylnaphthalene + NAD+ (R06937, EC 1.14.12.12). Catalysed by naphthalene 1,2-dioxygenase ferredoxin reductase component: TEF_01260.
